A KEGG organism pathway
Organism: Saccharomonospora viridis (Prokaryotes > Bacteria > Actinomycetota > Saccharomonospora)
The steps and any description are KEGG's general ones. This genome's genes are matched to them by orthology.

## Reaction sequence 1
1. 5-Phospho-alpha-D-ribose 1-diphosphate <=> 1-(5-Phospho-D-ribosyl)-ATP. 1-(5-Phospho-D-ribosyl)-ATP + Diphosphate <=> ATP + 5-Phospho-alpha-D-ribose 1-diphosphate (R01071, EC 2.4.2.17). Catalysed by ATP phosphoribosyltransferase: Svir_22170.
2. 1-(5-Phospho-D-ribosyl)-ATP => Phosphoribosyl-AMP. 1-(5-Phospho-D-ribosyl)-ATP + H2O <=> Phosphoribosyl-AMP + Diphosphate (R04035, EC 3.6.1.31). Catalysed by phosphoribosyl-ATP pyrophosphohydrolase: Svir_22180.
3. Phosphoribosyl-AMP => 5-(5-Phospho-D-ribosylaminoformimino)-1-(5-phosphoribosyl)-imidazole-4-carboxamide. Phosphoribosyl-AMP + H2O <=> 5-(5-Phospho-D-ribosylaminoformimino)-1-(5-phosphoribosyl)-imidazole-4-carboxamide (R04037, EC 3.5.4.19). Catalysed by phosphoribosyl-AMP cyclohydrolase: Svir_28150.
4. 5-(5-Phospho-D-ribosylaminoformimino)-1-(5-phosphoribosyl)-imidazole-4-carboxamide <=> N-(5'-Phospho-D-1'-ribulosylformimino)-5-amino-1-(5''-phospho-D-ribosyl)-4-imidazolecarboxamide (R04640, EC 5.3.1.16). Catalysed by phosphoribosyl isomerase A: Svir_28190.
5. N-(5'-Phospho-D-1'-ribulosylformimino)-5-amino-1-(5''-phospho-D-ribosyl)-4-imidazolecarboxamide => D-erythro-1-(Imidazol-4-yl)glycerol 3-phosphate. N-(5'-Phospho-D-1'-ribulosylformimino)-5-amino-1-(5''-phospho-D-ribosyl)-4-imidazolecarboxamide + L-Glutamine <=> D-erythro-1-(Imidazol-4-yl)glycerol 3-phosphate + 1-(5'-Phosphoribosyl)-5-amino-4-imidazolecarboxamide + L-Glutamate (R04558, EC 4.3.2.10). Catalysed by imidazole glycerol-phosphate synthase subunit HisF: Svir_28160; imidazole glycerol-phosphate synthase subunit HisH: Svir_28200.
6. D-erythro-1-(Imidazol-4-yl)glycerol 3-phosphate => 3-(Imidazol-4-yl)-2-oxopropyl phosphate. D-erythro-1-(Imidazol-4-yl)glycerol 3-phosphate <=> 3-(Imidazol-4-yl)-2-oxopropyl phosphate + H2O (R03457, EC 4.2.1.19). Catalysed by imidazoleglycerol-phosphate dehydratase: Svir_10890.
7. 3-(Imidazol-4-yl)-2-oxopropyl phosphate <=> L-Histidinol phosphate. L-Histidinol phosphate + 2-Oxoglutarate <=> 3-(Imidazol-4-yl)-2-oxopropyl phosphate + L-Glutamate (R03243, EC 2.6.1.9). Catalysed by histidinol-phosphate aminotransferase: Svir_10880, Svir_01830.
8. L-Histidinol phosphate => L-Histidinol. L-Histidinol phosphate + H2O <=> L-Histidinol + Orthophosphate (R03013, EC 3.1.3.15). Catalysed by histidinol-phosphatase: Svir_05970.
9. L-Histidinol => L-Histidinal. L-Histidinol + NAD+ <=> L-Histidinal + NADH + H+ (R03012, EC 1.1.1.23). Catalysed by histidinol dehydrogenase: Svir_10870.
10. L-Histidinal => L-Histidine. L-Histidinal + H2O + NAD+ <=> L-Histidine + NADH + H+ (R01163, EC 1.1.1.23). Catalysed by histidinol dehydrogenase: Svir_10870.

## Reaction sequence 2 (genes listed for only part of it)
1. L-Glutamate + L-Cysteine => gamma-L-Glutamyl-L-cysteine. ATP + L-Glutamate + L-Cysteine <=> ADP + Orthophosphate + gamma-L-Glutamyl-L-cysteine (R00894, EC 6.3.2.2). Catalysed by glutamate---cysteine ligase: Svir_22470.
2. New starting compound: L-Histidine => Hercynine. L-Histidine + 3 S-Adenosyl-L-methionine + H+ <=> Hercynine + 3 S-Adenosyl-L-homocysteine (R01169, EC 2.1.1.44). Catalysed by L-histidine Nalpha-methyltransferase: Svir_22440.
3. gamma-L-Glutamyl-L-cysteine + Hercynine => gamma-L-Glutamyl-S-(hercyn-2-yl)-L-cysteine S-oxide. Hercynine + gamma-L-Glutamyl-L-cysteine + Oxygen <=> gamma-L-Glutamyl-S-(hercyn-2-yl)-L-cysteine S-oxide + H2O (R11013, EC 1.14.99.50). Catalysed by gamma-glutamyl hercynylcysteine S-oxide synthase: Svir_22460.
4. gamma-L-Glutamyl-S-(hercyn-2-yl)-L-cysteine S-oxide => S-(Hercyn-2-yl)-L-cysteine S-oxide. gamma-L-Glutamyl-S-(hercyn-2-yl)-L-cysteine S-oxide + H2O <=> S-(Hercyn-2-yl)-L-cysteine S-oxide + L-Glutamate (R11021, EC 3.5.1.118). Catalysed by gamma-glutamyl hercynylcysteine S-oxide hydrolase: Svir_22450.
5. S-(Hercyn-2-yl)-L-cysteine S-oxide => Ergothioneine. Reaction R11023. No gene is listed for this step.

## Further reactions
- Imidazole-4-acetaldehyde => Imidazole-4-acetate. Imidazole-4-acetaldehyde + NAD+ + H2O <=> Imidazole-4-acetate + NADH + H+ (R04065, EC 1.2.1.3). Catalysed by aldehyde dehydrogenase (NAD+): Svir_05500, Svir_17840.

Name of this pathway: Histidine metabolism - Saccharomonospora viridis
KEGG pathway svi00340
Class: Metabolism > Amino acid metabolism

## Modules complete in this genome
- Histidine biosynthesis, PRPP => histidine (M00026)
